Organism: Colletotrichum simmondsii. Proteins placed by automatic annotation (unreviewed entries).

Sub-pathway: L-histidine from 5-phospho-alpha-D-ribose 1-diphosphate
Step 1 of 9: ATP phosphoribosyltransferase (EC 2.4.2.17). Genes: CSIM01_12918 (A0A135TKD5)
  1-(5-phospho-beta-D-ribosyl)-ATP + diphosphate = 5-phospho-alpha-D-ribose 1-diphosphate + ATP [RHEA:18473]
Step 3 of 9: phosphoribosyl-AMP cyclohydrolase (EC 3.5.4.19); phosphoribosyl-ATP diphosphatase (EC 3.6.1.31); histidinol dehydrogenase (EC 1.1.1.23). Genes: CSIM01_08822 (A0A135TZQ8)
  1-(5-phospho-beta-D-ribosyl)-5'-AMP + H2O = 1-(5-phospho-beta-D-ribosyl)-5-[(5-phospho-beta-D-ribosylamino)methylideneamino]imidazole-4-carboxamide [RHEA:20049]
  1-(5-phospho-beta-D-ribosyl)-ATP + H2O = 1-(5-phospho-beta-D-ribosyl)-5'-AMP + diphosphate + H(+) [RHEA:22828]
  L-histidinol + 2 NAD(+) + H2O = L-histidine + 2 NADH + 3 H(+) [RHEA:20641]
Step 4 of 9: 1-(5-phosphoribosyl)-5-[(5-phosphoribosylamino)methylideneamino]imidazole-4-carboxamide isomerase (EC 5.3.1.16). Genes: CSIM01_06911 (A0A135SXL2)
  1-(5-phospho-beta-D-ribosyl)-5-[(5-phospho-beta-D-ribosylamino)methylideneamino]imidazole-4-carboxamide = 5-[(5-phospho-1-deoxy-D-ribulos-1-ylimino)methylamino]-1-(5-phospho-beta-D-ribosyl)imidazole-4-carboxamide [RHEA:15469]
Step 5 of 9: imidazole glycerol-phosphate synthase (EC 4.3.2.10); glutaminase (EC 3.5.1.2). Genes: CSIM01_08796 (A0A135T8L7)
  5-[(5-phospho-1-deoxy-D-ribulos-1-ylimino)methylamino]-1-(5-phospho-beta-D-ribosyl)imidazole-4-carboxamide + L-glutamine = D-erythro-1-(imidazol-4-yl)glycerol 3-phosphate + 5-amino-1-(5-phospho-beta-D-ribosyl)imidazole-4-carboxamide + L-glutamate + H(+) [RHEA:24793]
  L-glutamine + H2O = L-glutamate + NH4(+) [RHEA:15889]
Step 6 of 9: imidazoleglycerol-phosphate dehydratase (EC 4.2.1.19). Genes: CSIM01_09395 (A0A135SK08)
  D-erythro-1-(imidazol-4-yl)glycerol 3-phosphate = 3-(imidazol-4-yl)-2-oxopropyl phosphate + H2O [RHEA:11040]
Step 8 of 9: histidinol-phosphatase (EC 3.1.3.15). Genes: CSIM01_11201 (A0A135TCW0)
  L-histidinol phosphate + H2O = L-histidinol + phosphate [RHEA:14465]
Step 9 of 9: histidinol dehydrogenase (EC 1.1.1.23). Genes: CSIM01_04588 (A0A135SQ98)
  L-histidinol + 2 NAD(+) + H2O = L-histidine + 2 NADH + 3 H(+) [RHEA:20641]

Pathway: L-histidine biosynthesis (amino-acid biosynthesis) in Colletotrichum simmondsii.
